Organism: Anseongella ginsenosidimutans Gsoil 524, genome GCF_008033235.1 (Bacteroidota); 14 of 15 orthologous groups of one pathway present.

- NuoB, NADH:ubiquinone oxidoreductase 20 kD subunit (chain B) or related Fe-S oxidoreductase (COG0377; EC 7.1.1.2): FRZ59_RS04605 (WP_132128136.1, 180 aa), FRZ59_RS08030 (WP_132129404.1, 212 aa)
  a ubiquinone + NADH + 5 H(+)(in) = a ubiquinol + NAD(+) + 4 H(+)(out)
- NuoD, NADH:ubiquinone oxidoreductase 49 kD subunit (chain D) (COG0649; EC 7.1.1.2): FRZ59_RS04615 (WP_132128138.1, 401 aa), FRZ59_RS15945 (WP_132129876.1, 390 aa), FRZ59_RS19005 (WP_262713171.1, 291 aa), FRZ59_RS19010 (WP_225975243.1, 289 aa)
  a ubiquinone + NADH + 5 H(+)(in) = a ubiquinol + NAD(+) + 4 H(+)(out)
- NuoK, NADH:ubiquinone oxidoreductase subunit 11 or 4L (chain K) (COG0713; EC 7.1.1.2): FRZ59_RS04650 (WP_132128145.1, 109 aa), FRZ59_RS07985 (WP_132129396.1, 102 aa), FRZ59_RS11100 (WP_132129012.1, 101 aa)
  a ubiquinone + NADH + 5 H(+)(in) = a ubiquinol + NAD(+) + 4 H(+)(out)
- NuoA, NADH:ubiquinone oxidoreductase subunit 3 (chain A) (COG0838; EC 7.1.1.2): FRZ59_RS04600 (WP_132128135.1, 123 aa), FRZ59_RS08035 (WP_132129405.1, 162 aa), FRZ59_RS13075 (WP_132128888.1, 202 aa)
  a ubiquinone + NADH + 5 H(+)(in) = a ubiquinol + NAD(+) + 4 H(+)(out)
- NuoJ, NADH:ubiquinone oxidoreductase subunit 6 (chain J) (COG0839; EC 7.1.1.2): FRZ59_RS04645 (WP_132128144.1, 165 aa), FRZ59_RS07990 (WP_132129397.1, 176 aa), FRZ59_RS11095 (WP_132129011.1, 180 aa)
  a ubiquinone + NADH + 5 H(+)(in) = a ubiquinol + NAD(+) + 4 H(+)(out)
- NuoC, NADH:ubiquinone oxidoreductase 27 kD subunit (chain C) (COG0852; EC 7.1.1.2): FRZ59_RS04610 (WP_132128137.1, 167 aa), FRZ59_RS15940 (WP_132129877.1, 165 aa), FRZ59_RS19010 (WP_225975243.1, 289 aa)
  a ubiquinone + NADH + 5 H(+)(in) = a ubiquinol + NAD(+) + 4 H(+)(out)
- NuoH, NADH:ubiquinone oxidoreductase subunit 1 (chain H) (COG1005; EC 7.1.1.2): FRZ59_RS04635 (WP_132128142.1, 345 aa), FRZ59_RS11085 (WP_132129009.1, 357 aa)
  a ubiquinone + NADH + 5 H(+)(in) = a ubiquinol + NAD(+) + 4 H(+)(out)
- NuoN, NADH:ubiquinone oxidoreductase subunit 2 (chain N) (COG1007; EC 7.1.1.2): FRZ59_RS04665 (WP_132128148.1, 455 aa), FRZ59_RS07970 (WP_132129393.1, 484 aa), FRZ59_RS11115 (WP_158640612.1, 489 aa)
  a ubiquinone + NADH + 5 H(+)(in) = a ubiquinol + NAD(+) + 4 H(+)(out)
- NuoM, NADH:ubiquinone oxidoreductase subunit 4 (chain M) (COG1008; EC 7.1.1.2): FRZ59_RS04660 (WP_132128147.1, 496 aa), FRZ59_RS07975 (WP_132129394.1, 518 aa), FRZ59_RS11110 (WP_132129013.1, 539 aa)
  a ubiquinone + NADH + 5 H(+)(in) = a ubiquinol + NAD(+) + 4 H(+)(out)
- NuoL, Membrane H+-translocase/NADH:ubiquinone oxidoreductase subunit 5 (chain L)/Multisubunit Na+/H+ antiporter, MnhA subunit (COG1009; EC 7.1.1.2): FRZ59_RS04655 (WP_132128146.1, 636 aa), FRZ59_RS07980 (WP_132129395.1, 623 aa), FRZ59_RS11105 (WP_225975032.1, 685 aa)
  a ubiquinone + NADH + 5 H(+)(in) = a ubiquinol + NAD(+) + 4 H(+)(out)
- NuoG, NADH dehydrogenase/NADH:ubiquinone oxidoreductase 75 kD subunit (chain G) (COG1034; EC 7.1.1.2): FRZ59_RS04630 (WP_132128141.1, 316 aa), FRZ59_RS08005 (WP_132129399.1, 906 aa)
  a ubiquinone + NADH + 5 H(+)(in) = a ubiquinol + NAD(+) + 4 H(+)(out)
- NuoI, Formate hydrogenlyase subunit 6/NADH:ubiquinone oxidoreductase 23 kD subunit (chain I) (COG1143; EC 7.1.1.2): FRZ59_RS04640 (WP_132128143.1, 169 aa), FRZ59_RS07995 (WP_132129398.1, 171 aa), FRZ59_RS11090 (WP_132129010.1, 187 aa)
  a ubiquinone + NADH + 5 H(+)(in) = a ubiquinol + NAD(+) + 4 H(+)(out)
- NuoF, NADH:ubiquinone oxidoreductase, NADH-binding 51 kD subunit (chain F) (COG1894; EC 7.1.1.2): FRZ59_RS04625 (WP_132128140.1, 454 aa), FRZ59_RS08010 (WP_132129400.1, 426 aa)
  a ubiquinone + NADH + 5 H(+)(in) = a ubiquinol + NAD(+) + 4 H(+)(out)
- NuoE, NADH:ubiquinone oxidoreductase 24 kD subunit (chain E) (COG1905; EC 7.1.1.2): FRZ59_RS04620 (WP_132128139.1, 174 aa), FRZ59_RS08020 (WP_132129402.1, 154 aa)
  a ubiquinone + NADH + 5 H(+)(in) = a ubiquinol + NAD(+) + 4 H(+)(out)
Not found in this genome: NDUFA12 (COG3761)

Pathway or system: NADH dehydrogenase.
